Pathway: Mycolic acid biosynthesis - Sphingomonas bisphenolicum
KEGG pathway sbin00074
Organism: Sphingomonas bisphenolicum (Prokaryotes > Bacteria > Alphaproteobacteria > Sphingomonas)
Derived from the reference map by orthology, which does not show that the pathway is active here.
Class: Metabolism > Lipid metabolism

Mycolic acids are alpha-alkyl, beta-hydroxy long-chain fatty acids, which are essential components of the cell walls of mycobacteria and related bacteria such as Nocardia and Rhodococcus. The structures of mycolic acids are composed of a meromycolic chain and an alpha-branch. Functional groups and carbon chain lengths vary depending on the genus, species and strain levels of bacteria. Corynebacteria also synthesize mycolic acids, called corynomycolic acids, which are shorter and less modified than mycobacterial mycolic acids. In mycobacteria, the biosynthetic pathway starts with de novo synthesis and elongation of fatty acids by FAS I and FAS II, respectively. FAS II products undergo further elongation, desaturation and modification to produce meromycolic acids, while carboxylation of very-long-chain acyl-CoA further elongated by FAS I yields carboxyacyl-CoA (alpha-branch). Mycolic beta-ketoester formed by condensation of the activated meromycolic chain and the carboxylated acyl chain, upon reduction, leads to the mature mycolate, TMM (trehalose monomycolate). Mycolyltransferase (Ag85) then catalyzes the transfer of a mycolate from TMM to the cell wall arabinogalactan and to other TMMs to form mAGP and TDM (trehalose dimycolate), respectively.

Reactions
- Malonyl-CoA + Acyl-carrier protein => Malonyl-[acyl-carrier protein]. Malonyl-CoA + Acyl-carrier protein <=> CoA + Malonyl-[acyl-carrier protein] (R01626, EC 2.3.1.39). Catalysed by [acyl-carrier-protein] S-malonyltransferase: SBA_ch1_32770.
- Apo-[acyl-carrier protein] => Acyl-carrier protein. CoA + Apo-[acyl-carrier protein] <=> Adenosine 3',5'-bisphosphate + Acyl-carrier protein (R01625, EC 2.7.8.7). Catalysed by holo-[acyl-carrier protein] synthase: acpS (SBA_ch1_03960).

Other genes on the map
- acpP (SBA_ch1_32730): acyl carrier protein [K02078]
- SBA_ch1_34830: hypothetical protein [K02078]
- SBA_pBAR3_1780: hypothetical protein [K02078]
